Pathway: Cadherin signaling - Delphinapterus leucas (beluga whale)
KEGG pathway dle04519
Organism: Delphinapterus leucas (beluga whale) (Eukaryotes > Animals > Mammals > Artiodactyla)
Derived from the reference map by orthology, which does not show that the pathway is active here.

Interactions and regulation (reference wiring, genes placed by orthology)
* Key: -> activation, -| inhibition, => induced expression, =| repressed expression, --- binding, -+- dissociation, ..> indirect effect, -/- lost interaction, ... state change.
* the complex of WASF1 + ABI2 + BRK1/111179550 [C3ORF10] + NCKAP1/NCKAP1L + CYFIP2/CYFIP1 -> ARPC5L group (ARPC5L, ARPC5, ARPC4, ARPC3, ARPC1B, ARPC1A, ACTR3B, ACTR3, ACTR2, ARPC2)
* ARPC5L group -> ACTB/ACTG1
* WNT16 group (WNT16, WNT4, WNT1, WNT2, WNT2B, WNT3A, WNT3, WNT5A, WNT5B, WNT6, WNT7A, WNT7B, WNT8B, WNT8A, WNT10A, WNT10B, WNT11, WNT9A, WNT9B) -> the complex of LRP6/LRP5 + FZD9 group (FZD9, FZD10, FZD2, FZD5, FZD8, FZD3, FZD7, FZD1, FZD4, FZD6)
* the complex of LRP6/LRP5 + FZD9 group -> DVL3/DVL2/DVL1
* DVL3/DVL2/DVL1 -| the complex of GSK3B + AXIN1/AXIN2 + APC2/APC
* CDH2 group (CDH2, CDH3, CDH4, CDH5, CDH7, CDH8, CDH11, CDH12, CDH13, CDH15, CDH16, CDH17, CDH18, CDH20, CDH19, CDH26, CDH23, CDH22, CDH1, 111178591 [CDH10]) -+- CTNND1/CTNND2; CTNNB1
* CTNND1/CTNND2 -> VAV1/VAV2/VAV3
* CTNND1/CTNND2 -| RHOA
* VAV1/VAV2/VAV3 -> CDC42/111175094 [CDC42]; RAC1/RAC2/RAC3
* RHOA -> ROCK1/ROCK2
* ROCK1/ROCK2 -> CHUK/IKBKB/IKBKG (indirect effect)
* CHUK/IKBKB/IKBKG phosphorylates NFKBIA
* NFKBIA -+- the complex of NFKB1 + RELA
* CTNNB1 -> CTNNB1 (indirect effect)
* CTNNB1 -+- CTNNA2 group (CTNNA2, CTNNA1, CTNNA3, 111178986 [CTNNA])
* CTNNB1 -> the complex of LEF1 group (LEF1, TCF7, TCF7L2, TCF7L1) + CREBBP/EP300
* CTNNA2 group -| CHUK/IKBKB/IKBKG
* GSK3B -| CTNNB1 (phosphorylation)
* the complex of PCDHAC2 group (PCDHAC2, PCDHAC1, 111171192 [PCDHA], 111171205 [PCDHA], 111171227 [PCDHA], 111182355 [PCDHA]) + PCDHB1 group (PCDHB1, PCDHB14, 111171153 [PCDHB], 111171200 [PCDHB], 115803321 [PCDHB]) + 111183016 [PCDHGC] -| PTK2B; PTK2
* PTK2B -| RAC1/RAC2/RAC3
* PTK2B -| GSK3B (phosphorylation)
* RAC1/RAC2/RAC3 -> WASF1
* 111183016 [PCDHGC] -> AXIN1/AXIN2 (indirect effect)
* AXIN1/AXIN2 -> the complex of GSK3B + APC2/APC + CSNK1A1
* 111183016 [PCDHGC] -| CTNNB1
* PPP1R1B -| PPP1CB/PPP1CA/PPP1CC
* CDH2 group --- CTNNB1; JUP; CTNND1/CTNND2
* CDH2 group -> EGFR/ERBB2; FGFR1; MET; FLT4/KDR; IGF1R; PDGFRA/PDGFRB
* CTNND1/CTNND2 -> ARHGAP35
* ARHGAP35 -| RHOA
* JUP --- CTNNA2 group
* CTNNA2 group --- AJUBA/LIMD1/WTIP; ACTB/ACTG1; FMN1 group (FMN1, AFDN, LIMA1, TJP1, VCL, ACTN1, ACTN4)
* CTNNA2 group -> the complex of WWC1 + NF2
* AJUBA/LIMD1/WTIP -> the complex of TEAD1 group (TEAD1, TEAD4, TEAD3, TEAD2, 111171161 [TEAD], 115802868 [TEAD]) + YAP1/WWTR1 (indirect effect)
* AJUBA/LIMD1/WTIP -| the complex of LATS1/LATS2 + MOB1A/MOB1B
* the complex of LATS1/LATS2 + MOB1A/MOB1B -| the complex of TEAD1 group + YAP1/WWTR1 (phosphorylation)
* FMN1 group --- ACTB/ACTG1
* CTNNB1 --- CTNNA2 group
* WWC1 -> the complex of LATS1/LATS2 + MOB1A/MOB1B
* NF2 -> the complex of SAV1 + STK3
* the complex of SAV1 + STK3 -> LATS1/LATS2 (phosphorylation)
* PCDH20 group (PCDH20, PCDH7, PCDH9, PCDH11X, PCDH1) -| PPP1CB/PPP1CA/PPP1CC; CTNNB1
* PCDH18 group (PCDH18, PCDH10, PCDH17, PCDH19, PCDH12, 111175096 [PCDH12_17_18], 111175371 [PCDH12_17_18]) -> the complex of GSK3B + APC2/APC + CSNK1A1 (indirect effect)
* PCDH18 group -> TAOK2/TAOK1/TAOK3
* PCDH18 group --- CDH2/CDH11
* TAOK2/TAOK1/TAOK3 -> MAP2K3 (phosphorylation)
* MAP2K3 -> MAPK14 group (MAPK14, MAPK13, MAPK12, MAPK11) (phosphorylation)
* MAPK14 group -> the complex of CDH2 + PCDH18 group + TAOK2/TAOK1/TAOK3
* EGFR/ERBB2 -> RRAS2 group (RRAS2, MRAS, HRAS, KRAS, NRAS, RRAS) (indirect effect)
* RRAS2 group -> RAF1
* RAF1 -> MAP2K1/MAP2K2 (phosphorylation)
* MAP2K1/MAP2K2 -> MAPK1/MAPK3 (phosphorylation)
* PCDH18 group --- CDH2; the complex of WASF1 + ABI2 + BRK1/111179550 [C3ORF10] + NCKAP1/NCKAP1L + CYFIP2/CYFIP1
* the complex of WASF1 + ABI2 + BRK1/111179550 [C3ORF10] + NCKAP1/NCKAP1L + CYFIP2/CYFIP1 -> ARPC5L group
* ACTB/ACTG1 -> CDH2; GABRR1 group (GABRR1, GABRR2, GABRR3, GABRA3, GABRA4, GABRA2, GABRA1, GABRA6, GABRA5, GABRB1, GABRB2, GABRB3, GABRD, GABRE, GABRG1, GABRG2, GABRG3, GABRP, GABRQ) (indirect effect)
* PCDH18 group --- GABRR1 group
* DSG1 --- ERBIN
* ERBIN -| SHOC2
* SHOC2 -> RRAS2 group
* DSG3 --- PKP1
* PKP1 -| the complex of YWHAQ group (YWHAQ, YWHAZ, YWHAB, YWHAE, YWHAH, YWHAG, 111175442 [YWHAG_H], 111179149 [YWHAG_H]) + YAP1/WWTR1
* PKP2 -> YAP1/WWTR1 (indirect effect)
* PCDH15 --- CDH23
* CDH23 --- USH1C/USH1G
* USH1C/USH1G --- MYO1H group (MYO1H, MYO1F, MYO1B, MYO1A, MYO1E, MYO1G, MYO1C, MYO1D, MYO7A)
* CDH23 --- PCDH15
* PCDH15 --- the complex of LHFPL3 group (LHFPL3, LHFPL1, LHFPL4, LHFPL6, LHFPL5, LHFPL2) + TMIE + TMC7 group (TMC7, TMC5, TMC3, TMC1, TMC4, TMC8, TMC6, TMC2) + CIB2
* WNT16 group -> the complex of LRP6/LRP5 + FZD9 group
* the complex of LRP6/LRP5 + FZD9 group -> CTNNB1 (indirect effect)
* CTNNB1 -> the complex of LEF1 group + CREBBP/EP300
* the complex of DSG1/DSG2/DSG3 + DSC2/DSC3/111181436 [DSC1] --- the complex of PKP3/PKP1/PKP2 + DSP + JUP
* the complex of DSG1/DSG2/DSG3 + DSC2/DSC3/111181436 [DSC1] -> GJA1; SCN3B group (SCN3B, SCN1B, SCN2B, SCN4B, SCN5A) (indirect effect)
* the complex of PKP3/PKP1/PKP2 + DSP + JUP --- KRT36 group (KRT36, KRT24, KRT35, KRT18, KRT71, KRT8, KRT78, KRT4, KRT79, KRT5, KRT7, KRT80, KRT81, KRT84, DES, VIM, 111166317 [KRT1], 111166378 [KRT1], 111166379 [KRT1], 111166380 [KRT1], 111166381 [KRT1], 111166410 [KRT1], 111166411 [KRT1], 111166492 [KRT1], 111166494 [KRT1], 111166500 [KRT1], 111168862 [KRT2], 111173715 [KRT2], 111173971 [KRT2], 111173973 [KRT2], 111173974 [KRT2])
* JUP -| CTNNB1
* DCHS1/DCHS2 --- FAT4
* FAT4 --- AMOTL1/AMOTL2; the complex of MPDZ + PALS1; ATN1/RERE
* CELSR3/CELSR2/CELSR1 --- the complex of CELSR3/CELSR2/CELSR1 + VANGL2/VANGL1
* FAT3/FAT1/FAT2 --- ATN1/RERE; ABI2 group (ABI2, NCKAP1, NCKAP1L, CYFIP2, CYFIP1, BRK1, WASF1, 111179550 [C3ORF10]); EVL/ENAH/VASP
* VANGL2/VANGL1 -> PRICKLE3 group (PRICKLE3, PRICKLE1, PRICKLE2, PRICKLE4)
* WNT5A/WNT5B/WNT11 -> the complex of CELSR3/CELSR2/CELSR1 + FZD9 group
* the complex of CELSR3/CELSR2/CELSR1 + FZD9 group -> the complex of DVL3/DVL2/DVL1 + ANKRD6
* the complex of DVL3/DVL2/DVL1 + ANKRD6 -> DAAM1/DAAM2
* the complex of DVL3/DVL2/DVL1 + ANKRD6 -> RAC1/RAC2/RAC3 (indirect effect)
* DAAM1/DAAM2 -+- RHOA
* RHOA -> MAPK10/MAPK9/MAPK8 (indirect effect)
* RAC1/RAC2/RAC3 -> MAPK10/MAPK9/MAPK8 (indirect effect)

Genes
* WNT2 (111179238): protein Wnt-2 [K00182]
* WNT2B (111180026): protein Wnt-2b isoform X1 [K00182]
* WNT3A (111169289): protein Wnt-3a [K00312]
* WNT3 (111182576): proto-oncogene Wnt-3 [K00312]
* WNT4 (111163319): protein Wnt-4 isoform X1 [K00408]
* WNT5A (111174269): protein Wnt-5a isoform X1 [K00444]
* WNT5B (111176602): protein Wnt-5b [K00444]
* WNT6 (111172090): protein Wnt-6 [K00445]
* WNT7A (111168811): protein Wnt-7a [K00572]
* WNT7B (111186418): protein Wnt-7b isoform X1 [K00572]
* WNT8B (111172662): protein Wnt-8b [K00714]
* WNT8A (111182565): protein Wnt-8a [K00714]
* WNT9A (111169279): protein Wnt-9a [K01064]
* WNT9B (111182925): protein Wnt-9b [K01064]
* WNT10A (111172091): protein Wnt-10a [K01357]
* WNT10B (111174054): protein Wnt-10b [K01357]
* WNT11 (111184814): protein Wnt-11 [K01384]
* WNT16 (111179093): protein Wnt-16 [K01558]
* APC2 (111170519): adenomatous polyposis coli protein 2 [K02085]
* APC (111183639): adenomatous polyposis coli protein isoform X1 [K02085]
* CTNNB1 (111169438): catenin beta-1 [K02105]
* AXIN1 (111185093): axin-1 isoform X1 [K02157]
* FZD2 (111170218): frizzled-2 [K02235]
* FZD3 (111185390): frizzled-3 [K02329]
* DVL3 (111173388): segment polarity protein dishevelled homolog DVL-3 isoform X1 [K02353]
* DVL2 (111185664): segment polarity protein dishevelled homolog DVL-2 isoform X4 [K02353]
* DVL1 (111187117): segment polarity protein dishevelled homolog DVL-1 isoform X1 [K02353]
* FZD4 (111184951): frizzled-4 [K02354]
* FZD5 (111171775): frizzled-5 [K02375]
* FZD8 (111177938): frizzled-8 [K02375]
* FZD6 (111180361): frizzled-6 [K02376]
* FZD7 (111171737): frizzled-7 [K02432]
* FZD1 (111180740): frizzled-1 [K02432]
* NFKB1 (111179110): nuclear factor NF-kappa-B p105 subunit isoform X1 [K02580]
* TCF7 (111182442): transcription factor 7 isoform X1 [K02620]
* HRAS (111170340): GTPase HRas isoform X1 [K02833]
* FZD9 (111182319): frizzled-9 [K02842]
* FZD10 (111186950): frizzled-10 [K02842]
* LRP6 (111176773): low-density lipoprotein receptor-related protein 6 isoform X1 [K03068]
* LRP5 (111183646): low-density lipoprotein receptor-related protein 5 isoform X1 [K03068]
* GSK3B (111168040): glycogen synthase kinase-3 beta isoform X1 [K03083; EC 2.7.11.26]
* WNT1 (111174055): proto-oncogene Wnt-1 [K03209]
* EGFR (111184548): epidermal growth factor receptor isoform X1 [K04361; EC 2.7.10.1]
* FGFR1 (111173523): fibroblast growth factor receptor 1 isoform X1 [K04362; EC 2.7.10.1]
* PDGFRA (111169692): platelet-derived growth factor receptor alpha isoform X1 [K04363; EC 2.7.10.1]
* RAF1 (111168973): RAF proto-oncogene serine/threonine-protein kinase isoform X1 [K04366; EC 2.7.11.1]
* MAP2K1 (111177745): dual specificity mitogen-activated protein kinase kinase 1 [K04368; EC 2.7.12.2]
* MAP2K2 (111165994): dual specificity mitogen-activated protein kinase kinase 2 isoform X1 [K04369; EC 2.7.12.2]
* MAPK1 (111163022): mitogen-activated protein kinase 1 isoform X1 [K04371; EC 2.7.11.24]
* MAPK3 (111182181): mitogen-activated protein kinase 3 [K04371; EC 2.7.11.24]
* AXIN2 (111182912): axin-2 isoform X1 [K04385]
* RAC1 (111181886): ras-related C3 botulinum toxin substrate 1 [K04392]
* CDC42 (111163214): cell division control protein 42 homolog isoform X1 [K04393]
* 111175094: LOW QUALITY PROTEIN: cell division control protein 42 homolog [K04393]
* STK3 (111180390): serine/threonine-protein kinase 3 [K04412]
* TAOK2 (111182167): serine/threonine-protein kinase TAO2 isoform X1 [K04429; EC 2.7.11.1]
* TAOK1 (111185735): serine/threonine-protein kinase TAO1 isoform X1 [K04429; EC 2.7.11.1]
* TAOK3 (111186935): serine/threonine-protein kinase TAO3 [K04429; EC 2.7.11.1]
* MAP2K3 (111167700): dual specificity mitogen-activated protein kinase kinase 3 [K04432; EC 2.7.12.2]
* MAPK10 (111168108): mitogen-activated protein kinase 10 isoform X1 [K04440; EC 2.7.11.24]
* MAPK9 (111169265): mitogen-activated protein kinase 9 isoform X1 [K04440; EC 2.7.11.24]
* MAPK8 (111169895): mitogen-activated protein kinase 8 isoform X1 [K04440; EC 2.7.11.24]
* MAPK14 (111178736): mitogen-activated protein kinase 14 isoform X1 [K04441; EC 2.7.11.24]
* MAPK13 (111178738): mitogen-activated protein kinase 13 isoform X2 [K04441; EC 2.7.11.24]
* MAPK12 (111186361): mitogen-activated protein kinase 12 isoform X1 [K04441; EC 2.7.11.24]
* MAPK11 (111186364): mitogen-activated protein kinase 11 isoform X1 [K04441; EC 2.7.11.24]
* CHUK (111172396): inhibitor of nuclear factor kappa-B kinase subunit alpha isoform X1 [K04467; EC 2.7.11.10]
* TCF7L1 (111165393): transcription factor 7-like 1 isoform X1 [K04490]
* TCF7L2 (111172300): transcription factor 7-like 2 isoform X1 [K04491]
* LEF1 (111171490): lymphoid enhancer-binding factor 1 isoform X1 [K04492]
* CREBBP (111185248): CREB-binding protein isoform X1 [K04498; EC 2.3.1.48]
* EP300 (111186470): histone acetyltransferase p300 [K04498; EC 2.3.1.48]
* PSEN1 (111176287): presenilin-1 isoform X1 [K04505; EC 3.4.23.-]
* VANGL2 (111167081): vang-like [K04510]
* VANGL1 (111179988): vang-like [K04510]
* PRICKLE3 (111169475): prickle [K04511]
* PRICKLE1 (111174100): prickle [K04511]
* PRICKLE2 (111174218): prickle [K04511]
* PRICKLE4 (111178806): prickle [K04511]
* DAAM1 (111173105): disheveled-associated activator of morphogenesis 1 isoform X1 [K04512]
* DAAM2 (111178779): disheveled-associated activator of morphogenesis 2 isoform X1 [K04512]
* RHOA (111174398): transforming protein RhoA [K04513]
* ROCK1 (111181452): rho-associated protein kinase 1 isoform X1 [K04514; EC 2.7.11.39]
* PSEN2 (111177533): presenilin-2 isoform X1 [K04522; EC 3.4.23.-]
* CELSR1 (111186314): cadherin EGF LAG seven-pass G-type receptor 1 isoform X1 [K04600]
* CELSR2 (111180082): LOW QUALITY PROTEIN: cadherin EGF LAG seven-pass G-type receptor 2 [K04601]
* CELSR3 (111174425): cadherin EGF LAG seven-pass G-type receptor 3 isoform X1 [K04602]
* NFKBIA (111173225): NF-kappa-B inhibitor alpha [K04734]
* RELA (111183745): transcription factor p65 isoform X1 [K04735]
* SCN5A (111169457): sodium channel protein type 5 subunit alpha [K04838]
* SCN1B (111181202): sodium channel subunit beta-1 isoform X1 [K04845]
* SCN2B (111166881): voltage-gated sodium channel type II beta [K04846]
* SCN3B (111167401): voltage-gated sodium channel type III beta [K04847]
* SCN4B (111166879): sodium channel subunit beta-4 isoform X1 [K04848]
* ERBB2 (111166300): receptor tyrosine-protein kinase erbB-2 [K05083; EC 2.7.10.1]
* IGF1R (111187347): insulin-like growth factor 1 receptor isoform X1 [K05087; EC 2.7.10.1]
* PDGFRB (111183086): platelet-derived growth factor receptor beta isoform X1 [K05089; EC 2.7.10.1]
* FLT4 (111170902): vascular endothelial growth factor receptor 3 isoform X1 [K05097; EC 2.7.10.1]
* KDR (111169643): vascular endothelial growth factor receptor 2 isoform X1 [K05098; EC 2.7.10.1]
* MET (111179292): hepatocyte growth factor receptor isoform X1 [K05099; EC 2.7.10.1]
* 111162691: LOW QUALITY PROTEIN: tyrosine-protein kinase RYK-like [K05128; EC 2.7.10.1]
* RYK (111179204): tyrosine-protein kinase RYK isoform X1 [K05128; EC 2.7.10.1]
* GABRA3 (111167829): gamma-aminobutyric acid receptor subunit alpha-3 [K05175]
* GABRA4 (111170126): gamma-aminobutyric acid receptor subunit alpha-4 [K05175]
* GABRA2 (111170153): gamma-aminobutyric acid receptor subunit alpha-2 isoform X1 [K05175]
* GABRA1 (111185511): gamma-aminobutyric acid receptor subunit alpha-1 [K05175]
* GABRA6 (111185537): gamma-aminobutyric acid receptor subunit alpha-6 isoform X1 [K05175]
* GABRA5 (111187331): gamma-aminobutyric acid receptor subunit alpha-5 isoform X1 [K05175]
* GABRB1 (111170094): gamma-aminobutyric acid receptor subunit beta-1 [K05181]
* GABRB2 (111185512): gamma-aminobutyric acid receptor subunit beta-2 isoform X1 [K05181]
* GABRB3 (111187304): gamma-aminobutyric acid receptor subunit beta-3 isoform X1 [K05181]
* GABRD (111187236): gamma-aminobutyric acid receptor subunit delta [K05184]
* GABRE (111167827): gamma-aminobutyric acid receptor subunit epsilon [K05185]
* GABRG1 (111170163): gamma-aminobutyric acid receptor subunit gamma [K05186]
* GABRG2 (111185508): gamma-aminobutyric acid receptor subunit gamma [K05186]
* GABRG3 (111187309): gamma-aminobutyric acid receptor subunit gamma [K05186]
* GABRP (111185497): gamma-aminobutyric acid receptor subunit pi [K05189]
* GABRR1 (111163668): gamma-aminobutyric acid receptor subunit rho [K05190]
* GABRR2 (111163676): gamma-aminobutyric acid receptor subunit rho [K05190]
* GABRR3 (111175803): gamma-aminobutyric acid receptor subunit rho [K05190]
* GABRQ (111167852): gamma-aminobutyric acid receptor subunit theta [K05192]
* ATN1 (111176701): atrophin-1 (dentatorubral-pallidoluysian atrophy protein) [K05626]
* RERE (111187258): arginine-glutamic acid dipeptide repeats protein isoform X1 [K05628]
* CDH1 (111179595): cadherin-1 [K05689]
* CTNND1 (111183929): catenin delta-1 isoform X1 [K05690]
* CTNNA2 (111165399): catenin alpha-2 [K05691]
* 111178986: LOW QUALITY PROTEIN: catenin alpha-1-like [K05691]
* CTNNA1 (111182500): catenin alpha-1 [K05691]
* CTNNA3 (111183426): catenin alpha-3 isoform X1 [K05691]
* ACTB (111170344): actin, cytoplasmic 1 [K05692]
* ACTG1 (111182710): actin, cytoplasmic 2 [K05692]
* ACTN1 (111173031): alpha-actinin-1 isoform X1 [K05699]
* ACTN4 (111180889): alpha-actinin-4 isoform X1 [K05699]
* VCL (111183536): vinculin isoform X1 [K05700]
* TJP1 (111164686): tight junction protein ZO-1 isoform X1 [K05701]
* AFDN (111167806): afadin isoform X1 [K05702]
* PTK2 (111165046): focal adhesion kinase 1 isoform X1 [K05725; EC 2.7.10.2]
* VAV1 (111165957): proto-oncogene vav isoform X1 [K05730]
* VAV2 (111177032): guanine nucleotide exchange factor VAV2 isoform X1 [K05730]
* VAV3 (111180098): guanine nucleotide exchange factor VAV3 [K05730]
* ARHGAP35 (111180700): rho GTPase-activating protein 35 [K05732]
* ENAH (111177516): enabled [K05746]
* CYFIP2 (111183155): cytoplasmic FMR1-interacting protein 2 isoform X1 [K05749]
* CYFIP1 (111183320): cytoplasmic FMR1-interacting protein 1 [K05749]
* NCKAP1 (111171633): NCK-associated protein 1 [K05750]
* NCKAP1L (111173914): NCK-associated protein 1 [K05750]
* ABI2 (111171751): abl interactor 2 [K05751]
* BRK1 (111169971): chromosome 3 open reading frame 10 [K05752]
* 111179550: chromosome 3 open reading frame 10 [K05752]
* WASF1 (111164540): wiskott-Aldrich syndrome protein family member 1 [K05753]
* ARPC5L (111177223): actin-related protein 2/3 complex subunit 5-like protein [K05754]
* ARPC5 (111184645): actin-related protein 2/3 complex subunit 5 [K05754]
* ARPC4 (111169985): actin-related protein 2/3 complex subunit 4 isoform X1 [K05755]
* ARPC3 (111186916): actin-related protein 2/3 complex subunit 3 [K05756]
* ARPC1B (111181915): actin-related protein 2/3 complex subunit 1B isoform X1 [K05757]
* ARPC1A (111181916): actin-related protein 2/3 complex subunit 1A [K05757]
* ARPC2 (111171819): actin-related protein 2/3 complex subunit 2 [K05758]
* PTK2B (111185408): protein-tyrosine kinase 2-beta isoform X1 [K05871; EC 2.7.10.2]
* PALS1 (111173048): MAGUK p55 subfamily member 5 isoform X1 [K06091]
* MPDZ (111174674): multiple PDZ domain protein [K06095]
* AMOTL1 (111167979): angiomotin like [K06104]
* AMOTL2 (111179206): angiomotin like [K06104]
* PSENEN (111181211): presenilin enhancer 2 [K06170]
* NCSTN (111166954): nicastrin [K06171]
* APH1B (111177692): gamma-secretase subunit APH-1B isoform X1 [K06172]
* PPP1CB (111174925): serine/threonine-protein phosphatase PP1-beta catalytic subunit [K06269; EC 3.1.3.16]
* PPP1CA (111183676): serine/threonine-protein phosphatase PP1-alpha catalytic subunit [K06269; EC 3.1.3.16]
* PPP1CC (111186906): serine/threonine-protein phosphatase PP1-gamma catalytic subunit isoform X1 [K06269; EC 3.1.3.16]
* VASP (111180731): vasodilator-stimulated phosphoprotein isoform X1 [K06274]
* CDH5 (111179672): cadherin-5 [K06533]
* YWHAE (111185838): 14-3-3 protein epsilon [K06630]
* MOB1A (111169101): MOB kinase activator 1 [K06685]
* MOB1B (111187581): MOB kinase activator 1 [K06685]
* ADAM10 (111177664): disintegrin and metalloproteinase domain-containing protein 10 [K06704; EC 3.4.24.81]
* CDH2 (111181495): cadherin-2 isoform X1 [K06736]
* CDH3 (111179596): cadherin 3, type 1, P-cadherin [K06796]
* CDH4 (111186638): cadherin 4, type 1, R-cadherin [K06797]
* CDH7 (111180192): cadherin 7, type 2 [K06799]
* CDH8 (111165306): cadherin 8, type 2 [K06800]
* 111178591: cadherin 10, type 2, T2-cadherin [K06802]
* CDH11 (111165344): cadherin 11, type 2, OB-cadherin [K06803]
* CDH12 (111178590): cadherin 12, type 2, N-cadherin 2 [K06804]
* CDH18 (111178589): cadherin 18, type 2 [K06805]
* CDH19 (111180189): cadherin 19, type 2 [K06806]
* CDH20 (111180210): cadherin 20, type 2 [K06807]
* CDH13 (111179457): cadherin-13 isoform X1 [K06808]
* CDH15 (111179386): cadherin 15, M-cadherin [K06809]
* CDH16 (111179659): cadherin 16, KSP-cadherin [K06810]
* CDH17 (111180294): cadherin 17, LI cadherin [K06811]
* CDH22 (111170134): cadherin 22 [K06812]
* CDH23 (111183482): cadherin 23 [K06813]
* IKBKB (111173552): inhibitor of nuclear factor kappa-B kinase subunit beta isoform X1 [K07209; EC 2.7.11.10]
* IKBKG (111170969): NF-kappa-B essential modulator isoform X1 [K07210]
* GJA1 (111165190): gap junction alpha-1 protein [K07372]
* DSG1 (111181425): desmoglein 1 [K07596]
* DSG2 (111181498): desmoglein-2 [K07597]
* DSG3 (111181499): desmoglein 3 [K07598]
* 111181436: desmocollin 1 [K07600]
* DSC2 (111181497): desmocollin-2 isoform X1 [K07601]
* DSC3 (111181496): desmocollin 3 [K07602]
* 111166317: keratin, type I cytoskeletal 13-like [K07604]
* 111166378: keratin, type I cytoskeletal 17-like [K07604]
* 111166379: LOW QUALITY PROTEIN: keratin, type I cytoskeletal 42-like [K07604]
* 111166380: LOW QUALITY PROTEIN: keratin, type I cytoskeletal 16-like [K07604]
* 111166381: keratin, type I cytoskeletal 14-like [K07604]
* 111166410: keratin, type I cytoskeletal 15 [K07604]
* 111166411: keratin, type I cytoskeletal 19 [K07604]
* 111166492: keratin, type I cytoskeletal 12-like [K07604]
* KRT36 (111166493): LOW QUALITY PROTEIN: keratin, type I cuticular Ha6 [K07604]
* 111166494: LOW QUALITY PROTEIN: keratin, type I cuticular Ha2-like [K07604]
* KRT24 (111166495): LOW QUALITY PROTEIN: keratin, type I cytoskeletal 24 [K07604]
* KRT35 (111166499): LOW QUALITY PROTEIN: keratin, type I cuticular Ha5-like [K07604]
* 111166500: LOW QUALITY PROTEIN: keratin, type I microfibrillar 48 kDa, component 8C-1-like [K07604]
* KRT18 (111173964): keratin, type I cytoskeletal 18 [K07604]
* 111168862: keratin, type II cytoskeletal 8-like [K07605]
* KRT71 (111173713): LOW QUALITY PROTEIN: keratin, type II cytoskeletal 71 [K07605]
* 111173715: LOW QUALITY PROTEIN: keratin, type II cuticular Hb2-like [K07605]
* KRT8 (111173966): keratin, type II cytoskeletal 8 [K07605]
* KRT78 (111173967): keratin, type II cytoskeletal 78 isoform X1 [K07605]
* KRT4 (111173968): keratin, type II cytoskeletal 4 [K07605]
* KRT79 (111173969): LOW QUALITY PROTEIN: keratin, type II cytoskeletal 79 [K07605]
* KRT5 (111173970): keratin, type II cytoskeletal 5 [K07605]
* 111173971: keratin, type II cytoskeletal 6A-like [K07605]
* 111173973: LOW QUALITY PROTEIN: keratin, type II cuticular Hb5-like [K07605]
* 111173974: LOW QUALITY PROTEIN: keratin, type II cuticular Hb6-like [K07605]
* KRT7 (111173975): keratin, type II cytoskeletal 7 [K07605]
* KRT80 (111173976): keratin, type II cytoskeletal 80 isoform X1 [K07605]
* KRT81 (115803506): keratin, type II cuticular Hb1 [K07605]
* KRT84 (115803512): LOW QUALITY PROTEIN: keratin, type II cuticular Hb4 [K07605]
* VIM (111178108): vimentin [K07606]
* DES (111171858): desmin [K07610]
* KRAS (111176851): GTPase KRas [K07827]
* NRAS (111179996): GTPase NRas [K07828]
* RRAS (111180612): ras-related protein R-Ras isoform X1 [K07829]
* RRAS2 (111165229): ras-related protein R-Ras2 [K07830]
* MRAS (111179228): ras-related protein M-Ras isoform X1 [K07831]
* RAC2 (111186216): ras-related C3 botulinum toxin substrate 2 isoform X1 [K07860]
* RAC3 (111182681): ras-related C3 botulinum toxin substrate 3 isoform X2 [K07861]
* LATS1 (111166853): serine/threonine-protein kinase LATS1 [K08791; EC 2.7.11.1]
* LATS2 (111175151): serine/threonine-protein kinase LATS2 [K08791; EC 2.7.11.1]
* CSNK1A1 (111183077): casein kinase I isoform X1 [K08957; EC 2.7.11.1]
* TEAD1 (111165282): transcriptional enhancer factor TEF-1 isoform X1 [K09448]
* 111171161: transcriptional enhancer factor TEF-4 [K09448]
* TEAD4 (111176550): transcriptional enhancer factor TEF-3 [K09448]
* TEAD3 (111178723): transcriptional enhancer factor TEF-5 [K09448]
* TEAD2 (111180628): transcriptional enhancer factor TEF-4 [K09448]
* 115802868: uncharacterized protein LOC115802868 [K09448]
* JUP (111166398): junction plakoglobin [K10056]
* MYO1H (111162736): unconventional myosin-Ih isoform X1 [K10356]
* MYO1F (111166117): unconventional myosin-If isoform X1 [K10356]
* MYO1B (111171670): unconventional myosin-Ib isoform X1 [K10356]
* MYO1A (111173853): unconventional myosin-Ia [K10356]
* MYO1E (111177672): unconventional myosin-Ie isoform X2 [K10356]
* MYO1G (111184527): unconventional myosin-Ig isoform X1 [K10356]
* MYO1C (111185757): unconventional myosin-Ic isoform X1 [K10356]
* MYO1D (111185795): unconventional myosin-Id isoform X1 [K10356]
* MYO7A (111184898): unconventional myosin-VIIa isoform X1 [K10359]
* FMN1 (111181784): formin-1 [K10367]
* DSP (111181341): desmoplakin isoform X1 [K10381]
* PKP1 (111168327): plakophilin-1 [K10387]
* PKP2 (111176537): plakophilin-2 isoform X1 [K12642]
* ERBIN (111186078): erbb2-interacting protein [K12796]
* PPP1R1B (111166488): protein phosphatase 1 regulatory subunit 1B isoform X1 [K15494]
* YWHAQ (111164449): 14-3-3 protein theta [K16197]
* YWHAZ (111180376): 14-3-3 protein zeta/delta [K16197]
* YWHAB (111184144): 14-3-3 protein beta/alpha isoform X1 [K16197]
* YWHAH (111162810): 14-3-3 protein eta [K16198]
* 111175442: 14-3-3 protein gamma-like [K16198]
* 111179149: 14-3-3 protein gamma-like [K16198]
* YWHAG (111182017): 14-3-3 protein gamma [K16198]
* PCDHAC2 (111170937): protocadherin alpha-C2 isoform X1 [K16493]
* PCDHAC1 (111170938): LOW QUALITY PROTEIN: protocadherin alpha-C1 [K16493]
* 111171192: protocadherin alpha-11-like [K16493]
* 111171205: LOW QUALITY PROTEIN: protocadherin alpha-9-like [K16493]
* 111171227: protocadherin alpha-4-like [K16493]
* 111182355: LOW QUALITY PROTEIN: protocadherin alpha-1-like [K16493]
* PCDHB1 (111170940): LOW QUALITY PROTEIN: protocadherin beta-1 [K16494]
* 111171153: protocadherin beta-6-like [K16494]
* 111171200: protocadherin beta-2-like [K16494]
* PCDHB14 (111182997): protocadherin beta-14-like [K16494]
* 115803321: LOW QUALITY PROTEIN: protocadherin beta-7-like [K16494]
* 111183016: protocadherin gamma subfamily C [K16497]
* PCDH20 (111167861): protocadherin delta 1 [K16498]
* PCDH7 (111170788): protocadherin delta 1 [K16498]
* PCDH9 (111174116): protocadherin delta 1 [K16498]
* PCDH11X (111178253): protocadherin delta 1 [K16498]
* PCDH1 (111183026): protocadherin delta 1 [K16498]
* PCDH18 (111164899): protocadherin 12/17/18, delta 2 [K16499]
* PCDH10 (111165886): protocadherin 12/17/18, delta 2 [K16499]
* PCDH17 (111167860): protocadherin 12/17/18, delta 2 [K16499]
* 111175096: protocadherin 12/17/18, delta 2 [K16499]
* 111175371: protocadherin 12/17/18, delta 2 [K16499]
* PCDH19 (111178247): protocadherin 12/17/18, delta 2 [K16499, K28837]
* PCDH12 (111183029): protocadherin 12/17/18, delta 2 [K16499]
* PCDH15 (111172544): protocadherin-15 [K16500]
* FAT3 (111167960): protocadherin Fat 3 isoform X1 [K16506]
* FAT1 (111173430): protocadherin Fat 1 isoform X1 [K16506]
* FAT2 (111183112): protocadherin Fat 2 [K16506]
* DCHS1 (111169161): protocadherin-16/23 [K16507]
* DCHS2 (111187715): protocadherin-16/23 [K16507]
* FAT4 (111186067): protocadherin Fat 4 [K16669]
* AJUBA (111164207): LIM domain-containing protein ajuba isoform X1 [K16682]
* LIMD1 (111174488): LIM domain-containing protein 1 [K16682]
* WTIP (111180915): Wilms tumor protein 1-interacting protein isoform X1 [K16682]
* NF2 (111162678): merlin isoform X1 [K16684]
* WWC1 (111185498): protein KIBRA [K16685]
* SAV1 (111173172): scaffold protein salvador [K16686]
* YAP1 (111168364): transcriptional coactivator YAP1 [K16687]
* WWTR1 (111179298): WW domain-containing transcription regulator protein 1 [K16820]
* ACTR2 (111186523): actin-related protein 2 [K17260]
* ROCK2 (111164467): rho-associated protein kinase 2 isoform X1 [K17388; EC 2.7.11.39]
* ACTR3B (111176411): actin-related protein 3B isoform X1 [K18584]
* ACTR3 (111183384): actin-related protein 3 [K18584]
* SHOC2 (111172310): leucine-rich repeat protein SHOC2 [K19613]
* ANKRD6 (111165726): ankyrin repeat domain-containing protein 6 [K21435]
* USH1C (111165243): harmonin [K21877]
* USH1G (111182853): Usher syndrome type-1G protein [K21878]
* TMC7 (111163493): transmembrane channel-like protein 7 [K21988]
* TMC5 (111163522): transmembrane channel-like protein 5 isoform X1 [K21988]
* TMC3 (111164717): transmembrane channel-like protein 3 [K21988]
* TMC1 (111174600): transmembrane channel-like protein 1 [K21988]
* TMC4 (111180978): transmembrane channel-like protein 4 [K21988]
* TMC8 (111182760): transmembrane channel-like protein 8 isoform X1 [K21988]
* TMC6 (111182767): transmembrane channel-like protein 6 isoform X1 [K21988]
* TMC2 (111184440): LOW QUALITY PROTEIN: transmembrane channel-like protein 2 [K21988]
* CDH26 (111186675): cadherin 26 [K22658]
* LIMA1 (111174010): LIM domain and actin-binding protein 1 isoform X1 [K23026]
* EVL (111176087): Ena/VASP-like protein [K23487]
* CTNND2 (111178572): catenin delta-2 [K23491]
* CIB2 (111177878): calcium and integrin-binding protein 2 [K23837]
* LHFPL3 (111164606): LHFPL tetraspan subfamily member 3 protein [K23893]
* LHFPL1 (111165791): LHFPL tetraspan subfamily member 1 protein isoform X1 [K23893]
* LHFPL4 (111169964): LHFPL tetraspan subfamily member 4 protein [K23893]
* LHFPL6 (111175263): LHFPL tetraspan subfamily member 6 protein isoform X1 [K23893]
* LHFPL5 (111178731): LHFPL tetraspan subfamily member 5 protein [K23893]
* LHFPL2 (111185030): LHFPL tetraspan subfamily member 2 protein isoform X1 [K23893]
* TMIE (111174467): transmembrane inner ear expressed protein [K23907]
* PKP3 (111170309): plakophilin 3 [K28841]
